One subsystem of Lachancea_fermentati (Yeast-Species-GEMs, models), a genome-scale metabolic model of Lachancea fermentati: 212 reactions and 20 genes (part 2 of 2).

113. PI 4-P phosphatase (1-18:0, 2-18:1), Golgi membrane, EC 3.1.3.-
   H2O + 1-phosphatidyl-1D-myo-inositol 4-phosphate (1-18:0, 2-18:1) -> phosphate + 1-phosphatidyl-1D-myo-inositol (1-18:0, 2-18:1)  (Golgi membrane)
   Genes: A0A1G4M785_LACFM

114. PI 3-P phosphatase (1-18:1, 2-18:1), Golgi membrane, EC 3.1.3.-
   H2O + 1-phosphatidyl-1D-myo-inositol 3-phosphate (1-18:1, 2-18:1) -> phosphate + 1-phosphatidyl-1D-myo-inositol (1-18:1, 2-18:1)  (Golgi membrane)
   Genes: A0A1G4M785_LACFM

115. phosphatidylinositol 4-kinase (1-18:1, 2-18:1), Golgi membrane, EC 2.7.1.67
   ATP + 1-phosphatidyl-1D-myo-inositol (1-18:1, 2-18:1) -> H+ + ADP + 1-phosphatidyl-1D-myo-inositol 4-phosphate (1-18:1, 2-18:1)  (Golgi membrane)
   Genes: A0A1G4MEX6_LACFM and A0A1G4MGZ4_LACFM

116. PI 4-P phosphatase (1-18:1, 2-18:1), Golgi membrane, EC 3.1.3.-
   H2O + 1-phosphatidyl-1D-myo-inositol 4-phosphate (1-18:1, 2-18:1) -> phosphate + 1-phosphatidyl-1D-myo-inositol (1-18:1, 2-18:1)  (Golgi membrane)
   Genes: A0A1G4M785_LACFM

117. PI 3,5-P2 phosphatase (1-16:0, 2-16:1), cell envelope, EC 3.1.3.-, 3.1.3.36
   H2O + 1-phosphatidyl-1D-myo-inositol 3,5-bisphosphate (1-16:0, 2-16:1) -> 1-phosphatidyl-1D-myo-inositol 3-phosphate (1-16:0, 2-16:1) + phosphate  (cell envelope)
   Genes: A0A1G4MHU3_LACFM or A0A1G4MFB9_LACFM

118. PI 3-P phosphatase (1-16:0, 2-16:1), cell envelope, EC 3.1.3.-, 3.1.3.36
   H2O + 1-phosphatidyl-1D-myo-inositol 3-phosphate (1-16:0, 2-16:1) -> 1-phosphatidyl-1D-myo-inositol (1-16:0, 2-16:1) + phosphate  (cell envelope)
   Genes: A0A1G4MHU3_LACFM or A0A1G4MFB9_LACFM

119. phosphatidylinositol 4-kinase (1-16:0, 2-16:1), cell envelope, EC 2.7.1.67
   ATP + 1-phosphatidyl-1D-myo-inositol (1-16:0, 2-16:1) -> H+ + ADP + 1-phosphatidyl-1D-myo-inositol 4-phosphate (1-16:0, 2-16:1)  (cell envelope)
   Genes: A0A1G4MAF9_LACFM or A0A1G4MAR7_LACFM

120. PI 4-P 5-kinase (1-16:0, 2-16:1), cell envelope, EC 2.7.1.68
   ATP + 1-phosphatidyl-1D-myo-inositol 4-phosphate (1-16:0, 2-16:1) -> H+ + ADP + 1-phosphatidyl-1D-myo-inositol 4,5-bisphosphate (1-16:0, 2-16:1)  (cell envelope)
   Genes: A0A1G4MJP6_LACFM

121. PI 4,5-P2 phosphatase (1-16:0, 2-16:1), cell envelope, EC 3.1.3.-, 3.1.3.36
   1-phosphatidyl-1D-myo-inositol 4,5-bisphosphate (1-16:0, 2-16:1) + H2O -> 1-phosphatidyl-1D-myo-inositol 4-phosphate (1-16:0, 2-16:1) + phosphate  (cell envelope)
   Genes: A0A1G4MHU3_LACFM or A0A1G4MFB9_LACFM

122. PI 4-P phosphatase (1-16:0, 2-16:1), cell envelope, EC 3.1.3.-, 3.1.3.36
   1-phosphatidyl-1D-myo-inositol 4-phosphate (1-16:0, 2-16:1) + H2O -> 1-phosphatidyl-1D-myo-inositol (1-16:0, 2-16:1) + phosphate  (cell envelope)
   Genes: A0A1G4MHU3_LACFM or A0A1G4MFB9_LACFM

123. PI 3,5-P2 phosphatase (1-16:1, 2-16:1), cell envelope, EC 3.1.3.-, 3.1.3.36
   H2O + 1-phosphatidyl-1D-myo-inositol 3,5-bisphosphate (1-16:1, 2-16:1) -> phosphate + 1-phosphatidyl-1D-myo-inositol 3-phosphate (1-16:1, 2-16:1)  (cell envelope)
   Genes: A0A1G4MHU3_LACFM or A0A1G4MFB9_LACFM

124. PI 3-P phosphatase (1-16:1, 2-16:1), cell envelope, EC 3.1.3.-, 3.1.3.36
   H2O + 1-phosphatidyl-1D-myo-inositol 3-phosphate (1-16:1, 2-16:1) -> 1-phosphatidyl-1D-myo-inositol (1-16:1, 2-16:1) + phosphate  (cell envelope)
   Genes: A0A1G4MHU3_LACFM or A0A1G4MFB9_LACFM

125. phosphatidylinositol 4-kinase (1-16:1, 2-16:1), cell envelope, EC 2.7.1.67
   ATP + 1-phosphatidyl-1D-myo-inositol (1-16:1, 2-16:1) -> H+ + ADP + 1-phosphatidyl-1D-myo-inositol 4-phosphate (1-16:1, 2-16:1)  (cell envelope)
   Genes: A0A1G4MAF9_LACFM or A0A1G4MAR7_LACFM

126. PI 4-P 5-kinase (1-16:1, 2-16:1), cell envelope, EC 2.7.1.68
   ATP + 1-phosphatidyl-1D-myo-inositol 4-phosphate (1-16:1, 2-16:1) -> H+ + ADP + 1-phosphatidyl-1D-myo-inositol 4,5-bisphosphate (1-16:1, 2-16:1)  (cell envelope)
   Genes: A0A1G4MJP6_LACFM

127. PI 4,5-P2 phosphatase (1-16:1, 2-16:1), cell envelope, EC 3.1.3.-, 3.1.3.36
   1-phosphatidyl-1D-myo-inositol 4,5-bisphosphate (1-16:1, 2-16:1) + H2O -> 1-phosphatidyl-1D-myo-inositol 4-phosphate (1-16:1, 2-16:1) + phosphate  (cell envelope)
   Genes: A0A1G4MHU3_LACFM or A0A1G4MFB9_LACFM

128. PI 4-P phosphatase (1-16:1, 2-16:1), cell envelope, EC 3.1.3.-, 3.1.3.36
   1-phosphatidyl-1D-myo-inositol 4-phosphate (1-16:1, 2-16:1) + H2O -> 1-phosphatidyl-1D-myo-inositol (1-16:1, 2-16:1) + phosphate  (cell envelope)
   Genes: A0A1G4MHU3_LACFM or A0A1G4MFB9_LACFM

129. PI 3,5-P2 phosphatase (1-18:0, 2-16:1), cell envelope, EC 3.1.3.-, 3.1.3.36
   H2O + 1-phosphatidyl-1D-myo-inositol 3,5-bisphosphate (1-18:0, 2-16:1) -> phosphate + 1-phosphatidyl-1D-myo-inositol 3-phosphate (1-18:0, 2-16:1)  (cell envelope)
   Genes: A0A1G4MHU3_LACFM or A0A1G4MFB9_LACFM

130. PI 3-P phosphatase (1-18:0, 2-16:1), cell envelope, EC 3.1.3.-, 3.1.3.36
   H2O + 1-phosphatidyl-1D-myo-inositol 3-phosphate (1-18:0, 2-16:1) -> 1-phosphatidyl-1D-myo-inositol (1-18:0, 2-16:1) + phosphate  (cell envelope)
   Genes: A0A1G4MHU3_LACFM or A0A1G4MFB9_LACFM

131. phosphatidylinositol 4-kinase (1-18:0, 2-16:1), cell envelope, EC 2.7.1.67
   ATP + 1-phosphatidyl-1D-myo-inositol (1-18:0, 2-16:1) -> H+ + ADP + 1-phosphatidyl-1D-myo-inositol 4-phosphate (1-18:0, 2-16:1)  (cell envelope)
   Genes: A0A1G4MAF9_LACFM or A0A1G4MAR7_LACFM

132. PI 4-P 5-kinase (1-18:0, 2-16:1), cell envelope, EC 2.7.1.68
   ATP + 1-phosphatidyl-1D-myo-inositol 4-phosphate (1-18:0, 2-16:1) -> H+ + ADP + 1-phosphatidyl-1D-myo-inositol 4,5-bisphosphate (1-18:0, 2-16:1)  (cell envelope)
   Genes: A0A1G4MJP6_LACFM

133. PI 4,5-P2 phosphatase (1-18:0, 2-16:1), cell envelope, EC 3.1.3.-, 3.1.3.36
   1-phosphatidyl-1D-myo-inositol 4,5-bisphosphate (1-18:0, 2-16:1) + H2O -> 1-phosphatidyl-1D-myo-inositol 4-phosphate (1-18:0, 2-16:1) + phosphate  (cell envelope)
   Genes: A0A1G4MHU3_LACFM or A0A1G4MFB9_LACFM

134. PI 4-P phosphatase (1-18:0, 2-16:1), cell envelope, EC 3.1.3.-, 3.1.3.36
   1-phosphatidyl-1D-myo-inositol 4-phosphate (1-18:0, 2-16:1) + H2O -> 1-phosphatidyl-1D-myo-inositol (1-18:0, 2-16:1) + phosphate  (cell envelope)
   Genes: A0A1G4MHU3_LACFM or A0A1G4MFB9_LACFM

135. PI 3,5-P2 phosphatase (1-18:1, 2-16:1), cell envelope, EC 3.1.3.-, 3.1.3.36
   H2O + 1-phosphatidyl-1D-myo-inositol 3,5-bisphosphate (1-18:1, 2-16:1) -> phosphate + 1-phosphatidyl-1D-myo-inositol 3-phosphate (1-18:1, 2-16:1)  (cell envelope)
   Genes: A0A1G4MHU3_LACFM or A0A1G4MFB9_LACFM

136. PI 3-P phosphatase (1-18:1, 2-16:1), cell envelope, EC 3.1.3.-, 3.1.3.36
   H2O + 1-phosphatidyl-1D-myo-inositol 3-phosphate (1-18:1, 2-16:1) -> 1-phosphatidyl-1D-myo-inositol (1-18:1, 2-16:1) + phosphate  (cell envelope)
   Genes: A0A1G4MHU3_LACFM or A0A1G4MFB9_LACFM

137. phosphatidylinositol 4-kinase (1-18:1, 2-16:1), cell envelope, EC 2.7.1.67
   ATP + 1-phosphatidyl-1D-myo-inositol (1-18:1, 2-16:1) -> H+ + ADP + 1-phosphatidyl-1D-myo-inositol 4-phosphate (1-18:1, 2-16:1)  (cell envelope)
   Genes: A0A1G4MAF9_LACFM or A0A1G4MAR7_LACFM

138. PI 4-P 5-kinase (1-18:1, 2-16:1), cell envelope, EC 2.7.1.68
   ATP + 1-phosphatidyl-1D-myo-inositol 4-phosphate (1-18:1, 2-16:1) -> H+ + ADP + 1-phosphatidyl-1D-myo-inositol 4,5-bisphosphate (1-18:1, 2-16:1)  (cell envelope)
   Genes: A0A1G4MJP6_LACFM

139. PI 4,5-P2 phosphatase (1-18:1, 2-16:1), cell envelope, EC 3.1.3.-, 3.1.3.36
   1-phosphatidyl-1D-myo-inositol 4,5-bisphosphate (1-18:1, 2-16:1) + H2O -> 1-phosphatidyl-1D-myo-inositol 4-phosphate (1-18:1, 2-16:1) + phosphate  (cell envelope)
   Genes: A0A1G4MHU3_LACFM or A0A1G4MFB9_LACFM

140. PI 4-P phosphatase (1-18:1, 2-16:1), cell envelope, EC 3.1.3.-, 3.1.3.36
   1-phosphatidyl-1D-myo-inositol 4-phosphate (1-18:1, 2-16:1) + H2O -> 1-phosphatidyl-1D-myo-inositol (1-18:1, 2-16:1) + phosphate  (cell envelope)
   Genes: A0A1G4MHU3_LACFM or A0A1G4MFB9_LACFM

141. PI 3,5-P2 phosphatase (1-16:0, 2-18:1), cell envelope, EC 3.1.3.-, 3.1.3.36
   H2O + 1-phosphatidyl-1D-myo-inositol 3,5-bisphosphate (1-16:0, 2-18:1) -> phosphate + 1-phosphatidyl-1D-myo-inositol 3-phosphate (1-16:0, 2-18:1)  (cell envelope)
   Genes: A0A1G4MHU3_LACFM or A0A1G4MFB9_LACFM

142. PI 3-P phosphatase (1-16:0, 2-18:1), cell envelope, EC 3.1.3.-, 3.1.3.36
   H2O + 1-phosphatidyl-1D-myo-inositol 3-phosphate (1-16:0, 2-18:1) -> 1-phosphatidyl-1D-myo-inositol (1-16:0, 2-18:1) + phosphate  (cell envelope)
   Genes: A0A1G4MHU3_LACFM or A0A1G4MFB9_LACFM

143. phosphatidylinositol 4-kinase (1-16:0, 2-18:1), cell envelope, EC 2.7.1.67
   ATP + 1-phosphatidyl-1D-myo-inositol (1-16:0, 2-18:1) -> H+ + ADP + 1-phosphatidyl-1D-myo-inositol 4-phosphate (1-16:0, 2-18:1)  (cell envelope)
   Genes: A0A1G4MAF9_LACFM or A0A1G4MAR7_LACFM

144. PI 4-P 5-kinase (1-16:0, 2-18:1), cell envelope, EC 2.7.1.68
   ATP + 1-phosphatidyl-1D-myo-inositol 4-phosphate (1-16:0, 2-18:1) -> H+ + ADP + 1-phosphatidyl-1D-myo-inositol 4,5-bisphosphate (1-16:0, 2-18:1)  (cell envelope)
   Genes: A0A1G4MJP6_LACFM

145. PI 4,5-P2 phosphatase (1-16:0, 2-18:1), cell envelope, EC 3.1.3.-, 3.1.3.36
   1-phosphatidyl-1D-myo-inositol 4,5-bisphosphate (1-16:0, 2-18:1) + H2O -> 1-phosphatidyl-1D-myo-inositol 4-phosphate (1-16:0, 2-18:1) + phosphate  (cell envelope)
   Genes: A0A1G4MHU3_LACFM or A0A1G4MFB9_LACFM

146. PI 4-P phosphatase (1-16:0, 2-18:1), cell envelope, EC 3.1.3.-, 3.1.3.36
   1-phosphatidyl-1D-myo-inositol 4-phosphate (1-16:0, 2-18:1) + H2O -> 1-phosphatidyl-1D-myo-inositol (1-16:0, 2-18:1) + phosphate  (cell envelope)
   Genes: A0A1G4MHU3_LACFM or A0A1G4MFB9_LACFM

147. PI 3,5-P2 phosphatase (1-16:1, 2-18:1), cell envelope, EC 3.1.3.-, 3.1.3.36
   H2O + 1-phosphatidyl-1D-myo-inositol 3,5-bisphosphate (1-16:1, 2-18:1) -> phosphate + 1-phosphatidyl-1D-myo-inositol 3-phosphate (1-16:1, 2-18:1)  (cell envelope)
   Genes: A0A1G4MHU3_LACFM or A0A1G4MFB9_LACFM

148. PI 3-P phosphatase (1-16:1, 2-18:1), cell envelope, EC 3.1.3.-, 3.1.3.36
   H2O + 1-phosphatidyl-1D-myo-inositol 3-phosphate (1-16:1, 2-18:1) -> 1-phosphatidyl-1D-myo-inositol (1-16:1, 2-18:1) + phosphate  (cell envelope)
   Genes: A0A1G4MHU3_LACFM or A0A1G4MFB9_LACFM

149. phosphatidylinositol 4-kinase (1-16:1, 2-18:1), cell envelope, EC 2.7.1.67
   ATP + 1-phosphatidyl-1D-myo-inositol (1-16:1, 2-18:1) -> H+ + ADP + 1-phosphatidyl-1D-myo-inositol 4-phosphate (1-16:1, 2-18:1)  (cell envelope)
   Genes: A0A1G4MAF9_LACFM or A0A1G4MAR7_LACFM

150. PI 4-P 5-kinase (1-16:1, 2-18:1), cell envelope, EC 2.7.1.68
   ATP + 1-phosphatidyl-1D-myo-inositol 4-phosphate (1-16:1, 2-18:1) -> H+ + ADP + 1-phosphatidyl-1D-myo-inositol 4,5-bisphosphate (1-16:1, 2-18:1)  (cell envelope)
   Genes: A0A1G4MJP6_LACFM

151. PI 4,5-P2 phosphatase (1-16:1, 2-18:1), cell envelope, EC 3.1.3.-, 3.1.3.36
   1-phosphatidyl-1D-myo-inositol 4,5-bisphosphate (1-16:1, 2-18:1) + H2O -> 1-phosphatidyl-1D-myo-inositol 4-phosphate (1-16:1, 2-18:1) + phosphate  (cell envelope)
   Genes: A0A1G4MHU3_LACFM or A0A1G4MFB9_LACFM

152. PI 4-P phosphatase (1-16:1, 2-18:1), cell envelope, EC 3.1.3.-, 3.1.3.36
   1-phosphatidyl-1D-myo-inositol 4-phosphate (1-16:1, 2-18:1) + H2O -> 1-phosphatidyl-1D-myo-inositol (1-16:1, 2-18:1) + phosphate  (cell envelope)
   Genes: A0A1G4MHU3_LACFM or A0A1G4MFB9_LACFM

153. PI 3,5-P2 phosphatase (1-18:0, 2-18:1), cell envelope, EC 3.1.3.-, 3.1.3.36
   H2O + 1-phosphatidyl-1D-myo-inositol 3,5-bisphosphate (1-18:0, 2-18:1) -> phosphate + 1-phosphatidyl-1D-myo-inositol 3-phosphate (1-18:0, 2-18:1)  (cell envelope)
   Genes: A0A1G4MHU3_LACFM or A0A1G4MFB9_LACFM

154. PI 3-P phosphatase (1-18:0, 2-18:1), cell envelope, EC 3.1.3.-, 3.1.3.36
   H2O + 1-phosphatidyl-1D-myo-inositol 3-phosphate (1-18:0, 2-18:1) -> 1-phosphatidyl-1D-myo-inositol (1-18:0, 2-18:1) + phosphate  (cell envelope)
   Genes: A0A1G4MHU3_LACFM or A0A1G4MFB9_LACFM

155. phosphatidylinositol 4-kinase (1-18:0, 2-18:1), cell envelope, EC 2.7.1.67
   ATP + 1-phosphatidyl-1D-myo-inositol (1-18:0, 2-18:1) -> H+ + ADP + 1-phosphatidyl-1D-myo-inositol 4-phosphate (1-18:0, 2-18:1)  (cell envelope)
   Genes: A0A1G4MAF9_LACFM or A0A1G4MAR7_LACFM

156. PI 4-P 5-kinase (1-18:0, 2-18:1), cell envelope, EC 2.7.1.68
   ATP + 1-phosphatidyl-1D-myo-inositol 4-phosphate (1-18:0, 2-18:1) -> H+ + ADP + 1-phosphatidyl-1D-myo-inositol 4,5-bisphosphate (1-18:0, 2-18:1)  (cell envelope)
   Genes: A0A1G4MJP6_LACFM

157. PI 4,5-P2 phosphatase (1-18:0, 2-18:1), cell envelope, EC 3.1.3.-, 3.1.3.36
   1-phosphatidyl-1D-myo-inositol 4,5-bisphosphate (1-18:0, 2-18:1) + H2O -> 1-phosphatidyl-1D-myo-inositol 4-phosphate (1-18:0, 2-18:1) + phosphate  (cell envelope)
   Genes: A0A1G4MHU3_LACFM or A0A1G4MFB9_LACFM

158. PI 4-P phosphatase (1-18:0, 2-18:1), cell envelope, EC 3.1.3.-, 3.1.3.36
   1-phosphatidyl-1D-myo-inositol 4-phosphate (1-18:0, 2-18:1) + H2O -> 1-phosphatidyl-1D-myo-inositol (1-18:0, 2-18:1) + phosphate  (cell envelope)
   Genes: A0A1G4MHU3_LACFM or A0A1G4MFB9_LACFM

159. PI 3,5-P2 phosphatase (1-18:1, 2-18:1), cell envelope, EC 3.1.3.-, 3.1.3.36
   H2O + 1-phosphatidyl-1D-myo-inositol 3,5-bisphosphate (1-18:1, 2-18:1) -> phosphate + 1-phosphatidyl-1D-myo-inositol 3-phosphate (1-18:1, 2-18:1)  (cell envelope)
   Genes: A0A1G4MHU3_LACFM or A0A1G4MFB9_LACFM

160. PI 3-P phosphatase (1-18:1, 2-18:1), cell envelope, EC 3.1.3.-, 3.1.3.36
   H2O + 1-phosphatidyl-1D-myo-inositol 3-phosphate (1-18:1, 2-18:1) -> 1-phosphatidyl-1D-myo-inositol (1-18:1, 2-18:1) + phosphate  (cell envelope)
   Genes: A0A1G4MHU3_LACFM or A0A1G4MFB9_LACFM

161. phosphatidylinositol 4-kinase (1-18:1, 2-18:1), cell envelope, EC 2.7.1.67
   ATP + 1-phosphatidyl-1D-myo-inositol (1-18:1, 2-18:1) -> H+ + ADP + 1-phosphatidyl-1D-myo-inositol 4-phosphate (1-18:1, 2-18:1)  (cell envelope)
   Genes: A0A1G4MAF9_LACFM or A0A1G4MAR7_LACFM

162. PI 4-P 5-kinase (1-18:1, 2-18:1), cell envelope, EC 2.7.1.68
   ATP + 1-phosphatidyl-1D-myo-inositol 4-phosphate (1-18:1, 2-18:1) -> H+ + ADP + 1-phosphatidyl-1D-myo-inositol 4,5-bisphosphate (1-18:1, 2-18:1)  (cell envelope)
   Genes: A0A1G4MJP6_LACFM

163. PI 4,5-P2 phosphatase (1-18:1, 2-18:1), cell envelope, EC 3.1.3.-, 3.1.3.36
   1-phosphatidyl-1D-myo-inositol 4,5-bisphosphate (1-18:1, 2-18:1) + H2O -> 1-phosphatidyl-1D-myo-inositol 4-phosphate (1-18:1, 2-18:1) + phosphate  (cell envelope)
   Genes: A0A1G4MHU3_LACFM or A0A1G4MFB9_LACFM

164. PI 4-P phosphatase (1-18:1, 2-18:1), cell envelope, EC 3.1.3.-, 3.1.3.36
   1-phosphatidyl-1D-myo-inositol 4-phosphate (1-18:1, 2-18:1) + H2O -> 1-phosphatidyl-1D-myo-inositol (1-18:1, 2-18:1) + phosphate  (cell envelope)
   Genes: A0A1G4MHU3_LACFM or A0A1G4MFB9_LACFM

165. PI 3,5-P2 phosphatase (1-16:0, 2-16:1), cytoplasm, EC 3.1.3.-, 3.1.3.36
   H2O + 1-phosphatidyl-1D-myo-inositol 3,5-bisphosphate (1-16:0, 2-16:1) -> phosphate + 1-phosphatidyl-1D-myo-inositol 3-phosphate (1-16:0, 2-16:1)  (cytoplasm)
   Genes: A0A1G4MHU3_LACFM or A0A1G4MFB9_LACFM

166. PI 3-P phosphatase (1-16:0, 2-16:1), cytoplasm, EC 3.1.3.-, 3.1.3.36, 3.1.3.64
   H2O + 1-phosphatidyl-1D-myo-inositol 3-phosphate (1-16:0, 2-16:1) -> phosphate + 1-phosphatidyl-1D-myo-inositol (1-16:0, 2-16:1)  (cytoplasm)
   Genes: A0A1G4MHU3_LACFM or A0A1G4MIP0_LACFM or A0A1G4MFB9_LACFM

167. PI 3,5-P2 phosphatase (1-16:1, 2-16:1), cytoplasm, EC 3.1.3.-, 3.1.3.36
   H2O + 1-phosphatidyl-1D-myo-inositol 3,5-bisphosphate (1-16:1, 2-16:1) -> phosphate + 1-phosphatidyl-1D-myo-inositol 3-phosphate (1-16:1, 2-16:1)  (cytoplasm)
   Genes: A0A1G4MHU3_LACFM or A0A1G4MFB9_LACFM

168. PI 3-P phosphatase (1-16:1, 2-16:1), cytoplasm, EC 3.1.3.-, 3.1.3.36, 3.1.3.64
   H2O + 1-phosphatidyl-1D-myo-inositol 3-phosphate (1-16:1, 2-16:1) -> phosphate + 1-phosphatidyl-1D-myo-inositol (1-16:1, 2-16:1)  (cytoplasm)
   Genes: A0A1G4MHU3_LACFM or A0A1G4MIP0_LACFM or A0A1G4MFB9_LACFM

169. PI 3,5-P2 phosphatase (1-18:0, 2-16:1), cytoplasm, EC 3.1.3.-, 3.1.3.36
   H2O + 1-phosphatidyl-1D-myo-inositol 3,5-bisphosphate (1-18:0, 2-16:1) -> phosphate + 1-phosphatidyl-1D-myo-inositol 3-phosphate (1-18:0, 2-16:1)  (cytoplasm)
   Genes: A0A1G4MHU3_LACFM or A0A1G4MFB9_LACFM

170. PI 3-P phosphatase (1-18:0, 2-16:1), cytoplasm, EC 3.1.3.-, 3.1.3.36, 3.1.3.64
   H2O + 1-phosphatidyl-1D-myo-inositol 3-phosphate (1-18:0, 2-16:1) -> phosphate + 1-phosphatidyl-1D-myo-inositol (1-18:0, 2-16:1)  (cytoplasm)
   Genes: A0A1G4MHU3_LACFM or A0A1G4MIP0_LACFM or A0A1G4MFB9_LACFM

171. PI 3,5-P2 phosphatase (1-18:1, 2-16:1), cytoplasm, EC 3.1.3.-, 3.1.3.36
   H2O + 1-phosphatidyl-1D-myo-inositol 3,5-bisphosphate (1-18:1, 2-16:1) -> phosphate + 1-phosphatidyl-1D-myo-inositol 3-phosphate (1-18:1, 2-16:1)  (cytoplasm)
   Genes: A0A1G4MHU3_LACFM or A0A1G4MFB9_LACFM

172. PI 3-P phosphatase (1-18:1, 2-16:1), cytoplasm, EC 3.1.3.-, 3.1.3.36, 3.1.3.64
   H2O + 1-phosphatidyl-1D-myo-inositol 3-phosphate (1-18:1, 2-16:1) -> phosphate + 1-phosphatidyl-1D-myo-inositol (1-18:1, 2-16:1)  (cytoplasm)
   Genes: A0A1G4MHU3_LACFM or A0A1G4MIP0_LACFM or A0A1G4MFB9_LACFM

173. PI 3,5-P2 phosphatase (1-16:0, 2-18:1), cytoplasm, EC 3.1.3.-, 3.1.3.36
   H2O + 1-phosphatidyl-1D-myo-inositol 3,5-bisphosphate (1-16:0, 2-18:1) -> phosphate + 1-phosphatidyl-1D-myo-inositol 3-phosphate (1-16:0, 2-18:1)  (cytoplasm)
   Genes: A0A1G4MHU3_LACFM or A0A1G4MFB9_LACFM

174. PI 3-P phosphatase (1-16:0, 2-18:1), cytoplasm, EC 3.1.3.-, 3.1.3.36, 3.1.3.64
   H2O + 1-phosphatidyl-1D-myo-inositol 3-phosphate (1-16:0, 2-18:1) -> phosphate + 1-phosphatidyl-1D-myo-inositol (1-16:0, 2-18:1)  (cytoplasm)
   Genes: A0A1G4MHU3_LACFM or A0A1G4MIP0_LACFM or A0A1G4MFB9_LACFM

175. PI 3,5-P2 phosphatase (1-16:1, 2-18:1), cytoplasm, EC 3.1.3.-, 3.1.3.36
   H2O + 1-phosphatidyl-1D-myo-inositol 3,5-bisphosphate (1-16:1, 2-18:1) -> phosphate + 1-phosphatidyl-1D-myo-inositol 3-phosphate (1-16:1, 2-18:1)  (cytoplasm)
   Genes: A0A1G4MHU3_LACFM or A0A1G4MFB9_LACFM

176. PI 3-P phosphatase (1-16:1, 2-18:1), cytoplasm, EC 3.1.3.-, 3.1.3.36, 3.1.3.64
   H2O + 1-phosphatidyl-1D-myo-inositol 3-phosphate (1-16:1, 2-18:1) -> phosphate + 1-phosphatidyl-1D-myo-inositol (1-16:1, 2-18:1)  (cytoplasm)
   Genes: A0A1G4MHU3_LACFM or A0A1G4MIP0_LACFM or A0A1G4MFB9_LACFM

177. PI 3,5-P2 phosphatase (1-18:0, 2-18:1), cytoplasm, EC 3.1.3.-, 3.1.3.36
   H2O + 1-phosphatidyl-1D-myo-inositol 3,5-bisphosphate (1-18:0, 2-18:1) -> phosphate + 1-phosphatidyl-1D-myo-inositol 3-phosphate (1-18:0, 2-18:1)  (cytoplasm)
   Genes: A0A1G4MHU3_LACFM or A0A1G4MFB9_LACFM

178. PI 3-P phosphatase (1-18:0, 2-18:1), cytoplasm, EC 3.1.3.-, 3.1.3.36, 3.1.3.64
   H2O + 1-phosphatidyl-1D-myo-inositol 3-phosphate (1-18:0, 2-18:1) -> phosphate + 1-phosphatidyl-1D-myo-inositol (1-18:0, 2-18:1)  (cytoplasm)
   Genes: A0A1G4MHU3_LACFM or A0A1G4MIP0_LACFM or A0A1G4MFB9_LACFM

179. PI 3,5-P2 phosphatase (1-18:1, 2-18:1), cytoplasm, EC 3.1.3.-, 3.1.3.36
   H2O + 1-phosphatidyl-1D-myo-inositol 3,5-bisphosphate (1-18:1, 2-18:1) -> phosphate + 1-phosphatidyl-1D-myo-inositol 3-phosphate (1-18:1, 2-18:1)  (cytoplasm)
   Genes: A0A1G4MHU3_LACFM or A0A1G4MFB9_LACFM

180. PI 3-P phosphatase (1-18:1, 2-18:1), cytoplasm, EC 3.1.3.-, 3.1.3.36, 3.1.3.64
   H2O + 1-phosphatidyl-1D-myo-inositol 3-phosphate (1-18:1, 2-18:1) -> phosphate + 1-phosphatidyl-1D-myo-inositol (1-18:1, 2-18:1)  (cytoplasm)
   Genes: A0A1G4MHU3_LACFM or A0A1G4MIP0_LACFM or A0A1G4MFB9_LACFM

181. PI 4,5-P2 phosphatase (1-16:0, 2-16:1), cytoplasm, EC 3.1.3.-, 3.1.3.36
   H2O + 1-phosphatidyl-1D-myo-inositol 4,5-bisphosphate (1-16:0, 2-16:1) -> phosphate + 1-phosphatidyl-1D-myo-inositol 4-phosphate (1-16:0, 2-16:1)  (cytoplasm)
   Genes: A0A1G4MHU3_LACFM or A0A1G4MFB9_LACFM

182. PI 4-P phosphatase (1-16:0, 2-16:1), cytoplasm, EC 3.1.3.-, 3.1.3.36
   H2O + 1-phosphatidyl-1D-myo-inositol 4-phosphate (1-16:0, 2-16:1) -> phosphate + 1-phosphatidyl-1D-myo-inositol (1-16:0, 2-16:1)  (cytoplasm)
   Genes: A0A1G4MHU3_LACFM or A0A1G4MFB9_LACFM

183. PI 4,5-P2 phosphatase (1-16:1, 2-16:1), cytoplasm, EC 3.1.3.-, 3.1.3.36
   H2O + 1-phosphatidyl-1D-myo-inositol 4,5-bisphosphate (1-16:1, 2-16:1) -> phosphate + 1-phosphatidyl-1D-myo-inositol 4-phosphate (1-16:1, 2-16:1)  (cytoplasm)
   Genes: A0A1G4MHU3_LACFM or A0A1G4MFB9_LACFM

184. PI 4-P phosphatase (1-16:1, 2-16:1), cytoplasm, EC 3.1.3.-, 3.1.3.36
   H2O + 1-phosphatidyl-1D-myo-inositol 4-phosphate (1-16:1, 2-16:1) -> phosphate + 1-phosphatidyl-1D-myo-inositol (1-16:1, 2-16:1)  (cytoplasm)
   Genes: A0A1G4MHU3_LACFM or A0A1G4MFB9_LACFM

185. PI 4,5-P2 phosphatase (1-18:0, 2-16:1), cytoplasm, EC 3.1.3.-, 3.1.3.36
   H2O + 1-phosphatidyl-1D-myo-inositol 4,5-bisphosphate (1-18:0, 2-16:1) -> phosphate + 1-phosphatidyl-1D-myo-inositol 4-phosphate (1-18:0, 2-16:1)  (cytoplasm)
   Genes: A0A1G4MHU3_LACFM or A0A1G4MFB9_LACFM

186. PI 4-P phosphatase (1-18:0, 2-16:1), cytoplasm, EC 3.1.3.-, 3.1.3.36
   H2O + 1-phosphatidyl-1D-myo-inositol 4-phosphate (1-18:0, 2-16:1) -> phosphate + 1-phosphatidyl-1D-myo-inositol (1-18:0, 2-16:1)  (cytoplasm)
   Genes: A0A1G4MHU3_LACFM or A0A1G4MFB9_LACFM

187. PI 4,5-P2 phosphatase (1-18:1, 2-16:1), cytoplasm, EC 3.1.3.-, 3.1.3.36
   H2O + 1-phosphatidyl-1D-myo-inositol 4,5-bisphosphate (1-18:1, 2-16:1) -> phosphate + 1-phosphatidyl-1D-myo-inositol 4-phosphate (1-18:1, 2-16:1)  (cytoplasm)
   Genes: A0A1G4MHU3_LACFM or A0A1G4MFB9_LACFM

188. PI 4-P phosphatase (1-18:1, 2-16:1), cytoplasm, EC 3.1.3.-, 3.1.3.36
   H2O + 1-phosphatidyl-1D-myo-inositol 4-phosphate (1-18:1, 2-16:1) -> phosphate + 1-phosphatidyl-1D-myo-inositol (1-18:1, 2-16:1)  (cytoplasm)
   Genes: A0A1G4MHU3_LACFM or A0A1G4MFB9_LACFM

189. PI 4,5-P2 phosphatase (1-16:0, 2-18:1), cytoplasm, EC 3.1.3.-, 3.1.3.36
   H2O + 1-phosphatidyl-1D-myo-inositol 4,5-bisphosphate (1-16:0, 2-18:1) -> phosphate + 1-phosphatidyl-1D-myo-inositol 4-phosphate (1-16:0, 2-18:1)  (cytoplasm)
   Genes: A0A1G4MHU3_LACFM or A0A1G4MFB9_LACFM

190. PI 4-P phosphatase (1-16:0, 2-18:1), cytoplasm, EC 3.1.3.-, 3.1.3.36
   H2O + 1-phosphatidyl-1D-myo-inositol 4-phosphate (1-16:0, 2-18:1) -> phosphate + 1-phosphatidyl-1D-myo-inositol (1-16:0, 2-18:1)  (cytoplasm)
   Genes: A0A1G4MHU3_LACFM or A0A1G4MFB9_LACFM

191. PI 4,5-P2 phosphatase (1-16:1, 2-18:1), cytoplasm, EC 3.1.3.-, 3.1.3.36
   H2O + 1-phosphatidyl-1D-myo-inositol 4,5-bisphosphate (1-16:1, 2-18:1) -> phosphate + 1-phosphatidyl-1D-myo-inositol 4-phosphate (1-16:1, 2-18:1)  (cytoplasm)
   Genes: A0A1G4MHU3_LACFM or A0A1G4MFB9_LACFM

192. PI 4-P phosphatase (1-16:1, 2-18:1), cytoplasm, EC 3.1.3.-, 3.1.3.36
   H2O + 1-phosphatidyl-1D-myo-inositol 4-phosphate (1-16:1, 2-18:1) -> phosphate + 1-phosphatidyl-1D-myo-inositol (1-16:1, 2-18:1)  (cytoplasm)
   Genes: A0A1G4MHU3_LACFM or A0A1G4MFB9_LACFM

193. PI 4,5-P2 phosphatase (1-18:0, 2-18:1), cytoplasm, EC 3.1.3.-, 3.1.3.36
   H2O + 1-phosphatidyl-1D-myo-inositol 4,5-bisphosphate (1-18:0, 2-18:1) -> phosphate + 1-phosphatidyl-1D-myo-inositol 4-phosphate (1-18:0, 2-18:1)  (cytoplasm)
   Genes: A0A1G4MHU3_LACFM or A0A1G4MFB9_LACFM

194. PI 4-P phosphatase (1-18:0, 2-18:1), cytoplasm, EC 3.1.3.-, 3.1.3.36
   H2O + 1-phosphatidyl-1D-myo-inositol 4-phosphate (1-18:0, 2-18:1) -> phosphate + 1-phosphatidyl-1D-myo-inositol (1-18:0, 2-18:1)  (cytoplasm)
   Genes: A0A1G4MHU3_LACFM or A0A1G4MFB9_LACFM

195. PI 4,5-P2 phosphatase (1-18:1, 2-18:1), cytoplasm, EC 3.1.3.-, 3.1.3.36
   H2O + 1-phosphatidyl-1D-myo-inositol 4,5-bisphosphate (1-18:1, 2-18:1) -> phosphate + 1-phosphatidyl-1D-myo-inositol 4-phosphate (1-18:1, 2-18:1)  (cytoplasm)
   Genes: A0A1G4MHU3_LACFM or A0A1G4MFB9_LACFM

196. PI 4-P phosphatase (1-18:1, 2-18:1), cytoplasm, EC 3.1.3.-, 3.1.3.36
   H2O + 1-phosphatidyl-1D-myo-inositol 4-phosphate (1-18:1, 2-18:1) -> phosphate + 1-phosphatidyl-1D-myo-inositol (1-18:1, 2-18:1)  (cytoplasm)
   Genes: A0A1G4MHU3_LACFM or A0A1G4MFB9_LACFM

197. PI 4,5-P2 phosphatase (1-16:0, 2-16:1), ER membrane, EC 3.1.3.36
   H2O + 1-phosphatidyl-1D-myo-inositol 4,5-bisphosphate (1-16:0, 2-16:1) -> phosphate + 1-phosphatidyl-1D-myo-inositol 4-phosphate (1-16:0, 2-16:1)  (endoplasmic reticulum membrane)
   Genes: A0A1G4MCG7_LACFM

198. PI 4-P phosphatase (1-16:0, 2-16:1), ER membrane, EC 3.1.3.-
   H2O + 1-phosphatidyl-1D-myo-inositol 4-phosphate (1-16:0, 2-16:1) -> phosphate + 1-phosphatidyl-1D-myo-inositol (1-16:0, 2-16:1)  (endoplasmic reticulum membrane)
   Genes: A0A1G4M785_LACFM

199. PI 4,5-P2 phosphatase (1-16:1, 2-16:1), ER membrane, EC 3.1.3.36
   H2O + 1-phosphatidyl-1D-myo-inositol 4,5-bisphosphate (1-16:1, 2-16:1) -> phosphate + 1-phosphatidyl-1D-myo-inositol 4-phosphate (1-16:1, 2-16:1)  (endoplasmic reticulum membrane)
   Genes: A0A1G4MCG7_LACFM

200. PI 4-P phosphatase (1-16:1, 2-16:1), ER membrane, EC 3.1.3.-
   H2O + 1-phosphatidyl-1D-myo-inositol 4-phosphate (1-16:1, 2-16:1) -> phosphate + 1-phosphatidyl-1D-myo-inositol (1-16:1, 2-16:1)  (endoplasmic reticulum membrane)
   Genes: A0A1G4M785_LACFM

201. PI 4,5-P2 phosphatase (1-18:0, 2-16:1), ER membrane, EC 3.1.3.36
   H2O + 1-phosphatidyl-1D-myo-inositol 4,5-bisphosphate (1-18:0, 2-16:1) -> phosphate + 1-phosphatidyl-1D-myo-inositol 4-phosphate (1-18:0, 2-16:1)  (endoplasmic reticulum membrane)
   Genes: A0A1G4MCG7_LACFM

202. PI 4-P phosphatase (1-18:0, 2-16:1), ER membrane, EC 3.1.3.-
   H2O + 1-phosphatidyl-1D-myo-inositol 4-phosphate (1-18:0, 2-16:1) -> phosphate + 1-phosphatidyl-1D-myo-inositol (1-18:0, 2-16:1)  (endoplasmic reticulum membrane)
   Genes: A0A1G4M785_LACFM

203. PI 4,5-P2 phosphatase (1-18:1, 2-16:1), ER membrane, EC 3.1.3.36
   H2O + 1-phosphatidyl-1D-myo-inositol 4,5-bisphosphate (1-18:1, 2-16:1) -> phosphate + 1-phosphatidyl-1D-myo-inositol 4-phosphate (1-18:1, 2-16:1)  (endoplasmic reticulum membrane)
   Genes: A0A1G4MCG7_LACFM

204. PI 4-P phosphatase (1-18:1, 2-16:1), ER membrane, EC 3.1.3.-
   H2O + 1-phosphatidyl-1D-myo-inositol 4-phosphate (1-18:1, 2-16:1) -> phosphate + 1-phosphatidyl-1D-myo-inositol (1-18:1, 2-16:1)  (endoplasmic reticulum membrane)
   Genes: A0A1G4M785_LACFM

205. PI 4,5-P2 phosphatase (1-16:0, 2-18:1), ER membrane, EC 3.1.3.36
   H2O + 1-phosphatidyl-1D-myo-inositol 4,5-bisphosphate (1-16:0, 2-18:1) -> phosphate + 1-phosphatidyl-1D-myo-inositol 4-phosphate (1-16:0, 2-18:1)  (endoplasmic reticulum membrane)
   Genes: A0A1G4MCG7_LACFM

206. PI 4-P phosphatase (1-16:0, 2-18:1), ER membrane, EC 3.1.3.-
   H2O + 1-phosphatidyl-1D-myo-inositol 4-phosphate (1-16:0, 2-18:1) -> phosphate + 1-phosphatidyl-1D-myo-inositol (1-16:0, 2-18:1)  (endoplasmic reticulum membrane)
   Genes: A0A1G4M785_LACFM

207. PI 4,5-P2 phosphatase (1-16:1, 2-18:1), ER membrane, EC 3.1.3.36
   H2O + 1-phosphatidyl-1D-myo-inositol 4,5-bisphosphate (1-16:1, 2-18:1) -> phosphate + 1-phosphatidyl-1D-myo-inositol 4-phosphate (1-16:1, 2-18:1)  (endoplasmic reticulum membrane)
   Genes: A0A1G4MCG7_LACFM

208. PI 4-P phosphatase (1-16:1, 2-18:1), ER membrane, EC 3.1.3.-
   H2O + 1-phosphatidyl-1D-myo-inositol 4-phosphate (1-16:1, 2-18:1) -> phosphate + 1-phosphatidyl-1D-myo-inositol (1-16:1, 2-18:1)  (endoplasmic reticulum membrane)
   Genes: A0A1G4M785_LACFM

209. PI 4,5-P2 phosphatase (1-18:0, 2-18:1), ER membrane, EC 3.1.3.36
   H2O + 1-phosphatidyl-1D-myo-inositol 4,5-bisphosphate (1-18:0, 2-18:1) -> phosphate + 1-phosphatidyl-1D-myo-inositol 4-phosphate (1-18:0, 2-18:1)  (endoplasmic reticulum membrane)
   Genes: A0A1G4MCG7_LACFM

210. PI 4-P phosphatase (1-18:0, 2-18:1), ER membrane, EC 3.1.3.-
   H2O + 1-phosphatidyl-1D-myo-inositol 4-phosphate (1-18:0, 2-18:1) -> phosphate + 1-phosphatidyl-1D-myo-inositol (1-18:0, 2-18:1)  (endoplasmic reticulum membrane)
   Genes: A0A1G4M785_LACFM

211. PI 4,5-P2 phosphatase (1-18:1, 2-18:1), ER membrane, EC 3.1.3.36
   H2O + 1-phosphatidyl-1D-myo-inositol 4,5-bisphosphate (1-18:1, 2-18:1) -> phosphate + 1-phosphatidyl-1D-myo-inositol 4-phosphate (1-18:1, 2-18:1)  (endoplasmic reticulum membrane)
   Genes: A0A1G4MCG7_LACFM

212. PI 4-P phosphatase (1-18:1, 2-18:1), ER membrane, EC 3.1.3.-
   H2O + 1-phosphatidyl-1D-myo-inositol 4-phosphate (1-18:1, 2-18:1) -> phosphate + 1-phosphatidyl-1D-myo-inositol (1-18:1, 2-18:1)  (endoplasmic reticulum membrane)
   Genes: A0A1G4M785_LACFM

Subsystem: Phosphatidylinositol signaling system